Chorismate biosynthesis in Pelagerythrobacter rhizovicinus

Class: Metabolic intermediate biosynthesis. Proteins placed by automatic annotation (unreviewed entries).

Sub-pathway: chorismate from D-erythrose 4-phosphate and phosphoenolpyruvate
Step 2 of 7: 3-dehydroquinate synthase (EC 4.2.3.4). Genes: aroB (ETX26_04220, A0A4V1QWF1)
  7-phospho-2-dehydro-3-deoxy-D-arabino-heptonate = 3-dehydroquinate + phosphate [RHEA:21968]
Step 3 of 7: 3-dehydroquinate dehydratase (EC 4.2.1.10). Genes: aroQ (ETX26_07800, A0A4Q2KPT6)
  3-dehydroquinate = 3-dehydroshikimate + H2O [RHEA:21096]
Step 4 of 7: shikimate dehydrogenase (NADP(+)) (EC 1.1.1.25). Genes: aroE (ETX26_12535, A0A4V1QW27)
  shikimate + NADP(+) = 3-dehydroshikimate + NADPH + H(+) [RHEA:17737]
Step 5 of 7: shikimate kinase (EC 2.7.1.71). Genes: aroK (ETX26_04225, A0A4Q2KNC4)
  shikimate + ATP = 3-phosphoshikimate + ADP + H(+) [RHEA:13121]
Step 6 of 7: 3-phosphoshikimate 1-carboxyvinyltransferase (EC 2.5.1.19). Genes: aroA (ETX26_08255, A0A4Q2KKG9)
  3-phosphoshikimate + phosphoenolpyruvate = 5-O-(1-carboxyvinyl)-3-phosphoshikimate + phosphate [RHEA:21256]
Step 7 of 7: chorismate synthase (EC 4.2.3.5). Genes: aroC (ETX26_11000, A0A4Q2KH34)
  5-O-(1-carboxyvinyl)-3-phosphoshikimate = chorismate + phosphate [RHEA:21020]
